One subsystem of EMBL GEMs Desulfocapsa sulfexigens DSM 10523, a genome-scale metabolic model of Desulfocapsa sulfexigens DSM 10523: 10 reactions and 12 genes.
The model file names no subsystems; reactions are grouped by the subsystem or pathway that their identifiers have in BiGG, VMH, KEGG or MetaCyc, so a group may be only a fragment of its pathway.

1. Calcium transport via ABC system, EC 3.6.3.8
   ATP [cytosol] + H2O [cytosol] + Calcium [extracellular space] -> ADP [cytosol] + Calcium [cytosol] + H+ [cytosol] + Phosphate [cytosol]
   Genes: WP_015403080.1

2. Cytochrome oxidase bd (ubiquinol-8: 2 protons)
   2 H+ [cytosol] + 0.5 O2 [cytosol] + Ubiquinol-8 [cytosol] -> H2O [cytosol] + Ubiquinone-8 [cytosol] + 2 H+ [extracellular space]
   Genes: WP_015403842.1 and WP_015403843.1

3. Cytochrome oxidase bd (menaquinol-8: 2 protons) (periplasm)
   2 H+ [cytosol] + Menaquinol 8 [cytosol] + 0.5 O2 [cytosol] -> H2O [cytosol] + Menaquinone 8 [cytosol] + 2 H+ [periplasm]
   Genes: WP_015403842.1 and WP_015403843.1

4. Cytochrome oxidase bd (ubiquinol-8: 2 protons) (periplasm)
   2 H+ [cytosol] + 0.5 O2 [cytosol] + Ubiquinol-8 [cytosol] -> H2O [cytosol] + Ubiquinone-8 [cytosol] + 2 H+ [periplasm]
   Genes: WP_015403842.1 and WP_015403843.1

5. Formate dehydrogenase (quinone-8: 2 protons), EC 1.2.2.1
   Formate [cytosol] + 3 H+ [cytosol] + Ubiquinone-8 [cytosol] -> CO2 [cytosol] + Ubiquinol-8 [cytosol] + 2 H+ [extracellular space]
   Genes: WP_083907219.1

6. NADH dehydrogenase (ubiquinone-8 )
   H+ + Nicotinamide adenine dinucleotide - reduced + Ubiquinone-8 -> Nicotinamide adenine dinucleotide + Ubiquinol-8  (cytosol)
   Genes: WP_015403745.1

7. NAD transhydrogenase, EC 1.6.1.3
   Nicotinamide adenine dinucleotide + Nicotinamide adenine dinucleotide phosphate - reduced -> Nicotinamide adenine dinucleotide - reduced + Nicotinamide adenine dinucleotide phosphate  (cytosol)
   Genes: (WP_015404449.1 and WP_015404451.1) or (WP_015404449.1 and WP_015404450.1 and WP_015404451.1)

8. Nitrite Reductase (NADH), EC 1.7.1.4
   5 H+ + 3 Nicotinamide adenine dinucleotide - reduced + Nitrite -> 2 H2O + 3 Nicotinamide adenine dinucleotide + Ammonium  (cytosol)
   Genes: WP_015405470.1

9. NAD(P) transhydrogenase (periplasm), EC 1.6.1.1
   Nicotinamide adenine dinucleotide - reduced [cytosol] + Nicotinamide adenine dinucleotide phosphate [cytosol] + 2 H+ [periplasm] -> 2 H+ [cytosol] + Nicotinamide adenine dinucleotide [cytosol] + Nicotinamide adenine dinucleotide phosphate - reduced [cytosol]
   Genes: WP_015404449.1 and WP_015404451.1

10. Thioredoxin reductase (NADPH), EC 1.8.1.9
   H+ + Nicotinamide adenine dinucleotide phosphate - reduced + Oxidized thioredoxin -> Nicotinamide adenine dinucleotide phosphate + Reduced thioredoxin  (cytosol)
   Genes: WP_015403909.1 or WP_015404572.1 or WP_015404833.1

Genes: WP_015403080.1, WP_015403842.1, WP_015403843.1, WP_083907219.1, WP_015403745.1, WP_015404449.1, WP_015404451.1, WP_015404450.1, WP_015405470.1, WP_015403909.1, WP_015404572.1, WP_015404833.1

Subsystem: Oxidative Phosphorylation